TRNA-queuosine biosynthesis in Caballeronia novacaledonica

Class: tRNA modification. Proteins placed by automatic annotation (unreviewed entries).

Member: preQ1 synthase (EC 1.7.1.13). Genes: queF (NOV72_02415, A0A2U3I505)
  7-aminomethyl-7-carbaguanine + 2 NADP(+) = 7-cyano-7-carbaguanine + 2 NADPH + 3 H(+) [RHEA:13409]
Member: tRNA-guanosine(34) preQ1 transglycosylase (EC 2.4.2.29). Genes: tgt (NOV72_02324, A0A2U3I4Q9)
  7-aminomethyl-7-carbaguanine + guanosine(34) in tRNA = 7-aminomethyl-7-carbaguanosine(34) in tRNA + guanine [RHEA:24104]
Member: S-adenosylmethionine:tRNA ribosyltransferase-isomerase (EC 2.4.99.17). Genes: queA (NOV72_02323, A0A2U3I4Q3)
  7-aminomethyl-7-carbaguanosine(34) in tRNA + S-adenosyl-L-methionine = epoxyqueuosine(34) in tRNA + adenine + L-methionine + 2 H(+) [RHEA:32155]
Member: epoxyqueuosine reductase (EC 1.17.99.6). Genes: queG (NOV72_02954, A0A2U3I6K2)
  epoxyqueuosine(34) in tRNA + AH2 = queuosine(34) in tRNA + A + H2O [RHEA:32159]
